Phosphatidylethanolamine biosynthesis in Prosthecochloris marina

Class: Phospholipid metabolism. Proteins placed by automatic annotation (unreviewed entries).

Sub-pathway: phosphatidylethanolamine from CDP-diacylglycerol
Step 2 of 2: phosphatidylserine decarboxylase (EC 4.1.1.65). Genes: psd (CR164_09360, A0A317T4Z9)
  a 1,2-diacyl-sn-glycero-3-phospho-L-serine + H(+) = a 1,2-diacyl-sn-glycero-3-phosphoethanolamine + CO2 [RHEA:20828]
